A KEGG organism pathway
Organism: Alteromonas stellipolaris R10SW13 (Prokaryotes > Bacteria > other Gammaproteobacteria > Alteromonas)
The steps and any description are KEGG's general ones. This genome's genes are matched to them by orthology.

Reactions:
Geraniol => Geranial. Geraniol + NADP+ <=> Geranial + NADPH + H+ (R03581, EC 1.1.1.183). Catalysed by alcohol/geraniol dehydrogenase (NADP+): AVL56_07890.
3-Hydroxy-3-(4-methylpent-3-en-1-yl)glutaryl-CoA => 7-Methyl-3-oxo-6-octenoyl-CoA. 3-Hydroxy-3-(4-methylpent-3-en-1-yl)glutaryl-CoA <=> 7-Methyl-3-oxo-6-octenoyl-CoA + Acetate (R08090, EC 4.1.3.4). Catalysed by hydroxymethylglutaryl-CoA lyase: AVL56_07180, AVL56_14655.
7-Methyl-3-oxo-6-octenoyl-CoA => 5-Methylhex-4-enoyl-CoA. 7-Methyl-3-oxo-6-octenoyl-CoA + CoA <=> 5-Methylhex-4-enoyl-CoA + Acetyl-CoA (R08091, EC 2.3.1.16). Catalysed by acetyl-CoA acyltransferase: fadA (AVL56_02690), AVL56_09200, AVL56_11440.
(2E)-5-Methylhexa-2,4-dienoyl-CoA => 3-Hydroxy-5-methylhex-4-enoyl-CoA. (2E)-5-Methylhexa-2,4-dienoyl-CoA + H2O <=> 3-Hydroxy-5-methylhex-4-enoyl-CoA (R08093, EC 4.2.1.17). Catalysed by 3-hydroxyacyl-CoA dehydrogenase / enoyl-CoA hydratase / 3-hydroxybutyryl-CoA epimerase: fadJ (AVL56_09195); 3-hydroxyacyl-CoA dehydrogenase / enoyl-CoA hydratase / 3-hydroxybutyryl-CoA epimerase / enoyl-CoA isomerase: fadB (AVL56_02695).
3-Hydroxy-5-methylhex-4-enoyl-CoA => 5-Methyl-3-oxo-4-hexenoyl-CoA. 3-Hydroxy-5-methylhex-4-enoyl-CoA + NAD+ <=> 5-Methyl-3-oxo-4-hexenoyl-CoA + NADH + H+ (R08094, EC 1.1.1.35). Catalysed by 3-hydroxyacyl-CoA dehydrogenase / enoyl-CoA hydratase / 3-hydroxybutyryl-CoA epimerase: fadJ; 3-hydroxyacyl-CoA dehydrogenase / enoyl-CoA hydratase / 3-hydroxybutyryl-CoA epimerase / enoyl-CoA isomerase: fadB.
5-Methyl-3-oxo-4-hexenoyl-CoA => 3-Methylcrotonyl-CoA. 5-Methyl-3-oxo-4-hexenoyl-CoA + CoA <=> 3-Methylcrotonyl-CoA + Acetyl-CoA (R08095, EC 2.3.1.16). Catalysed by acetyl-CoA acyltransferase: fadA, AVL56_09200, AVL56_11440.
cis-2-Methyl-5-isopropylhexa-2,5-dienoyl-CoA => 3-Hydroxy-2,6-dimethyl-5-methylene-heptanoyl-CoA. cis-2-Methyl-5-isopropylhexa-2,5-dienoyl-CoA + H2O <=> 3-Hydroxy-2,6-dimethyl-5-methylene-heptanoyl-CoA (R06411, EC 4.2.1.17). Catalysed by 3-hydroxyacyl-CoA dehydrogenase / enoyl-CoA hydratase / 3-hydroxybutyryl-CoA epimerase: fadJ; 3-hydroxyacyl-CoA dehydrogenase / enoyl-CoA hydratase / 3-hydroxybutyryl-CoA epimerase / enoyl-CoA isomerase: fadB.
trans-2-Methyl-5-isopropylhexa-2,5-dienoyl-CoA => 3-Hydroxy-2,6-dimethyl-5-methylene-heptanoyl-CoA. trans-2-Methyl-5-isopropylhexa-2,5-dienoyl-CoA + H2O <=> 3-Hydroxy-2,6-dimethyl-5-methylene-heptanoyl-CoA (R06412, EC 4.2.1.17). Catalysed by 3-hydroxyacyl-CoA dehydrogenase / enoyl-CoA hydratase / 3-hydroxybutyryl-CoA epimerase: fadJ; 3-hydroxyacyl-CoA dehydrogenase / enoyl-CoA hydratase / 3-hydroxybutyryl-CoA epimerase / enoyl-CoA isomerase: fadB.
Nerol => cis-Citral. Nerol + NADP+ <=> cis-Citral + NADPH + H+ (R08083, EC 1.1.1.183). Catalysed by alcohol/geraniol dehydrogenase (NADP+): AVL56_07890.

The pathway described above: Pinene, camphor and geraniol degradation - Alteromonas stellipolaris R10SW13
KEGG pathway aaw00907
Class: Metabolism > Metabolism of terpenoids and polyketides
